phaeogem Fistulifera solaris: 8-oxo-(d)GTP detoxification II
Organism: Fistulifera solaris
6 reactions and 9 genes.

- GTP + 2 hydroxyl radical -> 8-oxo-GTP + H2O in the cytosol. RXN-11409, no gene assigned.
- 8-oxo-GTP + H2O -> 8-oxo-GDP + phosphate + H+ in the cytosol. RXN-20667, encoded by (FisN_12Hh346 and FisN_12Lh346) or (FisN_24Hh172 and FisN_24Lh172) or (FisN_29Lu103).
- H2O + 8-oxo-GDP -> 8-oxo-GMP + phosphate + H+ in the cytosol. RXN-14002, encoded by (FisN_17Lh019 and FisN_17Hh019) or (FisN_3Hh115 and FisN_3Lh115).
- dGTP + 2 hydroxyl radical -> 8-oxo-dGTP + H2O in the cytosol. RXN-11410, no gene assigned.
- 8-oxo-dGTP + H2O -> 8-oxo-dGDP + phosphate + H+ in the cytosol. RXN-20666, encoded by (FisN_24Hh172 and FisN_24Lh172) or (FisN_12Hh346 and FisN_12Lh346) or (FisN_29Lu103).
- 8-oxo-dGDP + H2O -> H+ + 8-oxo-dGMP + phosphate in the cytosol. 8-oxo-dGDP phosphatase, encoded by (FisN_17Lh019 and FisN_17Hh019) or (FisN_3Hh115 and FisN_3Lh115).